Gut microbiome atlas model msp_0769: Histidine metabolism
Organism: Agathobaculum butyriciproducens (metagenomic species pangenome msp_0769)
9 reactions.
The model file names no subsystems; reactions are grouped by the subsystem or pathway that their identifiers have in BiGG, VMH, KEGG or MetaCyc, so a group may be only a fragment of its pathway.

1. 1-(5-Phospho-D-ribosyl)-ATP:pyrophosphate phosphoribosyl-transferase, EC 2.4.2.17
   ATP + PRPP → PPi + Phosphoribosyl-ATP  (cytosol)

2. Phosphoribosyl-ATP pyrophosphohydrolase, EC 3.6.1.31
   H2O + Phosphoribosyl-ATP → PPi + Phosphoribosyl-AMP  (cytosol)

3. 1-(5-phospho-D-ribosyl)-AMP 1,6-hydrolase, EC 3.5.4.19
   H2O + Phosphoribosyl-AMP ⇌ phosphoribosylformiminoaicar-phosphate  (cytosol)

4. N-(5'-Phospho-D-ribosylformimino)-5-amino-1-, EC 5.3.1.16
   phosphoribosylformiminoaicar-phosphate ⇌ phosphoribulosylformimino-AICAR-phosphate  (cytosol)

5. Imidazole-glycerol-3-phosphate synthase, EC 2.4.2.-, 4.1.3.-, 4.3.2.10
   L-Glutamine + phosphoribulosylformimino-AICAR-phosphate → L-Glutamate + H+ + D-erythro-imidazol-glycerol-phosphate + AICAR  (cytosol)

6. 5-Amino-2-oxopentanoate:2-oxoglutarate aminotransferase, EC 2.6.1.9
   2-Oxoglutarate + L-histidinol-phosphate ⇌ L-Glutamate + imidazole acetol-phosphate  (cytosol)

7. D-erythro-1-(Imidazol-4-yl)glycerol 3-phosphate hydro-lyase, EC 4.2.1.19
   D-erythro-imidazol-glycerol-phosphate → H2O + imidazole acetol-phosphate  (cytosol)

8. 4-imidazolone-5-propanoate amidohydrolase, EC 3.5.2.7
   H2O + 4-Imidazolone-5-propanoate → N-Formimino-L-glutamate  (cytosol)

9. L-Histidinol-phosphate phosphohydrolase, EC 3.1.3.15
   H2O + L-histidinol-phosphate → Phosphate + H+ + L-Histidinol  (cytosol)